Ajap1
Organism: Rattus norvegicus (translated from human by orthology)
Identifier: Q4W8E7
Protein name: Adherens junction-associated protein 1

Regulation collected from pathway and interaction resources:
1. Signalling regulators without a cited paper, each activates Ajap1: Cdh1 [Wang]
2. A6JNT8 regulates transcription of Ajap1 [PAZAR; PMID 19505939]
3. Binding partners, no direction known: Ctnnb1 [HPRD, InnateDB; PMID 14595118]